FoF1-type ATP synthase in Trabulsiella odontotermitis TBY01

Genome GCF_030053895.1 (Gammaproteobacteria); 8 of 12 orthologous groups present.

- AtpA, FoF1-type ATP synthase, alpha subunit (COG0056; EC 7.1.2.2): QMG90_RS21975 (WP_038161316.1, 513 aa)
  ATP + H2O + 4 H(+)(in) = ADP + phosphate + 5 H(+)(out)
- AtpD, FoF1-type ATP synthase, beta subunit (COG0055; EC 7.1.2.2): QMG90_RS21985 (WP_283281957.1, 460 aa)
  ATP + H2O + 4 H(+)(in) = ADP + phosphate + 5 H(+)(out)
- AtpG, FoF1-type ATP synthase, gamma subunit (COG0224; EC 7.1.2.2): QMG90_RS21980 (WP_283281955.1, 287 aa)
  ATP + H2O + 4 H(+)(in) = ADP + phosphate + 5 H(+)(out)
- AtpH, FoF1-type ATP synthase, delta subunit (COG0712; EC 7.1.2.2): QMG90_RS21970 (WP_283281954.1, 177 aa)
  ATP + H2O + 4 H(+)(in) = ADP + phosphate + 5 H(+)(out)
- AtpC, FoF1-type ATP synthase, epsilon subunit (COG0355; EC 7.1.2.2): QMG90_RS21990 (WP_038161310.1, 139 aa)
  ATP + H2O + 4 H(+)(in) = ADP + phosphate + 5 H(+)(out)
- AtpB, FoF1-type ATP synthase, membrane subunit a (COG0356; EC 7.1.2.2): QMG90_RS21955 (WP_038161329.1, 271 aa)
  ATP + H2O + 4 H(+)(in) = ADP + phosphate + 5 H(+)(out)
- AtpF, FoF1-type ATP synthase, membrane subunit b or b' (COG0711; EC 7.1.2.2): QMG90_RS21965 (WP_038161321.1, 156 aa)
  ATP + H2O + 4 H(+)(in) = ADP + phosphate + 5 H(+)(out)
- AtpI, FoF1-type ATP synthase accessory protein AtpI (COG3312; EC 7.1.2.2): QMG90_RS21950 (WP_283281953.1, 126 aa)
  ATP + H2O + 4 H(+)(in) = ADP + phosphate + 5 H(+)(out)
Not found in this genome: AtpE (COG0636), AtpZ (COG5336), Atp1 (COG5756), AtpR (COG5757)
